Organism: Homo sapiens
Evidence: text mining, prediction, high-throughput screens or automatic expansion of pathway diagrams; not curated as such by hand

Text-mined or predicted regulation:
1. E2F4 (Transcription factor E2F4) regulates transcription of [this gene product] [ARACNe-GTEx, HTRIdb, PAZAR, DoRothEA confidence D; PMID 17531812]
2. Transcription factors without a cited paper, each regulates transcription of [this gene product]: CEBPA, ETS1, FOS, TFAP2C [PAZAR, DoRothEA confidence D]; ELK4, JUN, JUND, MYC, SP2, STAT1, TAF1 [ENCODE-proximal]

Target: BRIX1
Identifier: Q8TDN6
Protein name: Ribosome biogenesis protein BRX1 homolog